Pathway: Polyketide sugar unit biosynthesis - Campylobacter iguaniorum
KEGG pathway caj00523
Organism: Campylobacter iguaniorum (Prokaryotes > Bacteria > Campylobacterota > Campylobacter)
Projected from a reference pathway through KEGG orthologs, so not all of it need apply to this organism.
Class: Metabolism > Metabolism of terpenoids and polyketides

[dTDP-L-Rha biosynthesis, Glc-1P => dTDP-L-Rha (module M00793, partly present)]
1. D-Glucose 1-phosphate => dTDP-glucose. dTTP + D-Glucose 1-phosphate <=> Diphosphate + dTDP-glucose (R02328, EC 2.7.7.24). Catalysed by glucose-1-phosphate thymidylyltransferase: CIG1485E_0147.
2. dTDP-glucose => dTDP-4-oxo-6-deoxy-D-glucose. dTDP-glucose <=> dTDP-4-oxo-6-deoxy-D-glucose + H2O (R06513, EC 4.2.1.46). Catalysed by dTDP-glucose 4,6-dehydratase: CIG1485E_0148.
3. dTDP-4-oxo-6-deoxy-D-glucose => dTDP-4-dehydro-beta-L-rhamnose. Reaction R06514. No gene is listed for this step.
4. dTDP-4-dehydro-beta-L-rhamnose => dTDP-L-rhamnose. Reaction R02777. No gene is listed for this step.
